# Cationic antimicrobial peptide (CAMP) resistance - Aquicella lusitana
KEGG pathway alg01503
Organism: Aquicella lusitana (Prokaryotes > Bacteria > other Gammaproteobacteria > Aquicella)
Projected from a reference pathway through KEGG orthologs, so not all of it need apply to this organism.
Class: Human Diseases > Drug resistance: antimicrobial

Cationic antimicrobial peptides (CAMPs) play an important role in host defense against microbial infection and are key components of the innate immune response. These are found among all classes of life ranging from prokaryotes to humans. In addition to the natural peptides, thousands of synthetic variants have been produced. CAMPs weaken the integrity of the bacterial inner and outer membranes and subsequently kill bacterial cells. On the other hand, bacteria have developed a number of mechanisms against CAMPs. These resistance mechanisms include decreased affinity to CAMPs by substitution of anionic cell surface constituents with cationic molecules; biosynthesis and crosslinking of cell envelope components; external trapping mechanisms that bind or neutralize the CAMPs by direct secretion of proteins, or the release of CAMPs binding molecules from the host cell surface; membrane efflux pumps; and production of peptidases.

Interactions and regulation (reference wiring, genes placed by orthology)
* Key: -> activation, -| inhibition, => induced expression, =| repressed expression, --- binding, -+- dissociation, ..> indirect effect, -/- lost interaction, ... state change.
* mdtE/mexA --- bepE_1/bepE_2
* the complex of mdtE/mexA + bepE_1/bepE_2 --- tolC/AQULUS_20220 [tolC]
* lpxA -> KDO2-lipid A

Genes
* arnC (AQULUS_08100): Undecaprenyl-phosphate 4-deoxy-4-formamido-L-arabinose transferase [K10012; EC 2.4.2.53]
* amiA (AQULUS_03100): N-acetylmuramoyl-L-alanine amidase AmiA [K01448; EC 3.5.1.28]
* degQ (AQULUS_09530): Periplasmic pH-dependent serine endoprotease DegQ [K04771; EC 3.4.21.107]
* mdtE (AQULUS_08190): Multidrug resistance protein MdtE [K03585]
* mexA (AQULUS_11060): Multidrug resistance protein MexA [K03585]
* bepE_1 (AQULUS_08180): Efflux pump membrane transporter BepE [K18138]
* bepE_2 (AQULUS_11050): Efflux pump membrane transporter BepE [K18138]
* tolC (AQULUS_03240): Outer membrane protein TolC [K12340]
* AQULUS_20220: hypothetical protein [K12340]
* lpxA (AQULUS_14530): Acyl-[acyl-carrier-protein]--UDP-N-acetylglucosamine O-acyltransferase [K00677; EC 2.3.1.129]
